A KEGG organism pathway
Organism: Dactylosporangium fulvum (Prokaryotes > Bacteria > Actinomycetota > Dactylosporangium)
Derived from the reference map by orthology, which does not show that the pathway is active here.

## Reaction sequence 1
1. Phosphatidylethanolamine => Phosphatidyl-N-methylethanolamine. S-Adenosyl-L-methionine + Phosphatidylethanolamine <=> S-Adenosyl-L-homocysteine + Phosphatidyl-N-methylethanolamine (R02056, EC 2.1.1.17). Catalysed by phosphatidylethanolamine/phosphatidyl-N-methylethanolamine N-methyltransferase: Dfulv_25720.
2. Phosphatidyl-N-methylethanolamine => Phosphatidyl-N-dimethylethanolamine. S-Adenosyl-L-methionine + Phosphatidyl-N-methylethanolamine <=> S-Adenosyl-L-homocysteine + Phosphatidyl-N-dimethylethanolamine (R03424, EC 2.1.1.71). Catalysed by phosphatidylethanolamine/phosphatidyl-N-methylethanolamine N-methyltransferase: Dfulv_25720.
3. Phosphatidyl-N-dimethylethanolamine => Phosphatidylcholine. S-Adenosyl-L-methionine + Phosphatidyl-N-dimethylethanolamine <=> S-Adenosyl-L-homocysteine + Phosphatidylcholine (R01320, EC 2.1.1.71). Catalysed by phosphatidylethanolamine/phosphatidyl-N-methylethanolamine N-methyltransferase: Dfulv_25720.

## Further reactions
* Phosphatidate => CDP-diacylglycerol. CTP + Phosphatidate <=> Diphosphate + CDP-diacylglycerol (R01799, EC 2.7.7.41). Catalysed by phosphatidate cytidylyltransferase: Dfulv_07885.
* 1,2-Diacyl-sn-glycerol => Phosphatidate. ATP + 1,2-Diacyl-sn-glycerol <=> ADP + Phosphatidate (R02240, EC 2.7.1.107). Catalysed by diacylglycerol kinase (ATP): Dfulv_17905.
* Phosphatidylcholine => Choline phosphate + 1,2-Diacyl-sn-glycerol. Phosphatidylcholine + H2O <=> 1,2-Diacyl-sn-glycerol + Choline phosphate (R01312, EC 3.1.4.3). Catalysed by phospholipase C: Dfulv_21270.
* sn-Glycero-3-phosphocholine => sn-Glycerol 3-phosphate + Choline. sn-Glycero-3-phosphocholine + H2O <=> Choline + sn-Glycerol 3-phosphate (R01030, EC 3.1.4.46). Catalysed by glycerophosphoryl diester phosphodiesterase: Dfulv_25165, Dfulv_43070, Dfulv_47695.
* sn-Glycerol 3-phosphate <=> Glycerone phosphate. sn-Glycerol 3-phosphate + NAD+ <=> Glycerone phosphate + NADH + H+ (R00842, EC 1.1.1.94). Catalysed by glycerol-3-phosphate dehydrogenase (NAD(P)+): Dfulv_07540.
* 1-Acyl-sn-glycerol 3-phosphate => Phosphatidate. Phosphatidate + CoA <=> 1-Acyl-sn-glycerol 3-phosphate + Acyl-CoA (R02241, EC 2.3.1.51). Catalysed by 1-acyl-sn-glycerol-3-phosphate acyltransferase: Dfulv_39385, Dfulv_42170.
* sn-Glycerol 3-phosphate <=> Glycerone phosphate. sn-Glycerol 3-phosphate + NADP+ <=> Glycerone phosphate + NADPH + H+ (R00844, EC 1.1.1.94). Catalysed by glycerol-3-phosphate dehydrogenase (NAD(P)+): Dfulv_07540.
* sn-Glycerol 3-phosphate <=> Glycerone phosphate. sn-Glycerol 3-phosphate + FAD <=> Glycerone phosphate + FADH2 (R00848, EC 1.1.5.3). Catalysed by glycerol-3-phosphate dehydrogenase: Dfulv_03340, Dfulv_19760.
* Phosphatidylethanolamine => Ethanolamine phosphate + 1,2-Diacyl-sn-glycerol. Phosphatidylethanolamine + H2O <=> 1,2-Diacyl-sn-glycerol + Ethanolamine phosphate (R02052, EC 3.1.4.3). Catalysed by phospholipase C: Dfulv_21270.
* sn-Glycero-3-phosphoethanolamine => Ethanolamine + sn-Glycerol 3-phosphate. sn-Glycero-3-phosphoethanolamine + H2O <=> Ethanolamine + sn-Glycerol 3-phosphate (R01470, EC 3.1.4.46). Catalysed by glycerophosphoryl diester phosphodiesterase: Dfulv_25165, Dfulv_43070, Dfulv_47695.
* CDP-diacylglycerol => Phosphatidylglycerophosphate. CDP-diacylglycerol + sn-Glycerol 3-phosphate <=> CMP + Phosphatidylglycerophosphate (R01801, EC 2.7.8.5). Catalysed by CDP-diacylglycerol---glycerol-3-phosphate 3-phosphatidyltransferase: pgsA (Dfulv_08190).
* Phosphatidylglycerol => 1,2-Diacyl-sn-glycerol + 1,2-Diacyl-sn-glycerol. Phosphatidylglycerol + H2O <=> 1,2-Diacyl-sn-glycerol + sn-Glycerol 3-phosphate (R02027, EC 3.1.4.3). Catalysed by phospholipase C: Dfulv_21270.
* CDP-diacylglycerol + Phosphatidylglycerol => Cardiolipin. Phosphatidylglycerol + CDP-diacylglycerol <=> Cardiolipin + CMP (R02030, EC 2.7.8.41). Catalysed by cardiolipin synthase (CMP-forming): Dfulv_18740.

The pathway described above: Glycerophospholipid metabolism - Dactylosporangium fulvum
KEGG pathway dfu00564
Class: Metabolism > Lipid metabolism

## Modules complete in this genome
* Phosphatidylcholine (PC) biosynthesis, PE => PC (M00091)
